L-threonine degradation via oxydo-reductase pathway in Arminella tubonensis

Class: Amino-acid degradation. Proteins placed by automatic annotation (unreviewed entries).

Sub-pathway: glycine from L-threonine
Step 1 of 2: L-threonine 3-dehydrogenase (EC 1.1.1.103). Genes: tdh (CPY51_12680, A0A2W4CLJ4)
  L-threonine + NAD(+) = (2S)-2-amino-3-oxobutanoate + NADH + H(+) [RHEA:13161]
Step 2 of 2: glycine C-acetyltransferase (EC 2.3.1.29). Genes: kbl (CPY51_12685, A0A2W4ERR6)
  glycine + acetyl-CoA = (2S)-2-amino-3-oxobutanoate + CoA [RHEA:20736]
